MapMan bin: Protein homeostasis > ubiquitin-proteasome system > membrane-associated protein degradation > ER-associated protein degradation (ERAD) > substrate processing > ubiquitin-binding adaptor (UFD3)
Species: Schrenkiella parvula
Database: MapMan bin assignment (PLAZA 5.0)
Identifier: 19.2.4.2.3.2
Parent bin: Protein homeostasis > ubiquitin-proteasome system > membrane-associated protein degradation > ER-associated protein degradation (ERAD) > substrate processing

Genes assigned to this bin (1):
- Sp3g16960
